Organism: Tripterygium wilfordii
Source: MapMan bin assignment (PLAZA 5.0)

Genes assigned to this bin (2):
- TWI15G0789
- TWI81G1077

MapMan bin: Redox homeostasis > glutathione-based redox regulation > glutathione biosynthesis > gamma-glutamyl:cysteine ligase
Identifier: 10.3.1.1
Parent bin: Redox homeostasis > glutathione-based redox regulation > glutathione biosynthesis
